Lipoprotein biosynthesis (signal peptide cleavage) in Sinomonas atrocyanea

Class: Protein modification. Proteins placed by automatic annotation (unreviewed entries).

Other members. Genes: lspA (SA2016_1822, A0A127A052)
